# Atp6v1e1
Organism: Mus musculus (translated from human by orthology)
Identifier: P50518
Protein name: V-type proton ATPase subunit E 1

Regulation collected from pathway and interaction resources:
1. Binding partners, no direction known: Atp6v1g1 [HINT, HPRD, SPIKE; PMID 33065002, 35271311, 35672408, 35994636, 16169070, 14667819]; Atp6v1g2 [HPRD, SPIKE; PMID 14667819, 17145710]; Atp6v1h [BioGRID, HINT, HPRD; PMID 12163484, 33065002, 35271311, 35672408, 35994636]; Traf6 [HPRD, NetPath; PMID 16196101]; Xrcc6 [HPRD, SPIKE; PMID 16169070]